Phosphatidylinositol phosphate biosynthesis in Odobenus rosmarus divergens

Class: Phospholipid metabolism. Proteins placed by automatic annotation (unreviewed entries).

Member: phosphatidylinositol-4,5-bisphosphate 3-kinase (EC 2.7.1.153); non-specific serine/threonine protein kinase (EC 2.7.11.1); phosphatidylinositol 3-kinase (EC 2.7.1.137); phosphatidylinositol-4-phosphate 3-kinase (EC 2.7.1.154). Genes: PIK3CG (A0A2U3WRQ3)
  a 1,2-diacyl-sn-glycero-3-phospho-(1D-myo-inositol-4,5-bisphosphate) + ATP = a 1,2-diacyl-sn-glycero-3-phospho-(1D-myo-inositol-3,4,5-trisphosphate) + ADP + H(+) [RHEA:21292]
  L-seryl-[protein] + ATP = O-phospho-L-seryl-[protein] + ADP + H(+) [RHEA:17989]
  a 1,2-diacyl-sn-glycero-3-phospho-(1D-myo-inositol) + ATP = a 1,2-diacyl-sn-glycero-3-phospho-(1D-myo-inositol-3-phosphate) + ADP + H(+) [RHEA:12709]
  a 1,2-diacyl-sn-glycero-3-phospho-(1D-myo-inositol 4-phosphate) + ATP = a 1,2-diacyl-sn-glycero-3-phospho-(1D-myo-inositol-3,4-bisphosphate) + ADP + H(+) [RHEA:18373]
Member: phosphatidylinositol-4,5-bisphosphate 3-kinase (EC 2.7.1.153); non-specific serine/threonine protein kinase (EC 2.7.11.1). Genes: PIK3CB (A0A2U3WV15)
  a 1,2-diacyl-sn-glycero-3-phospho-(1D-myo-inositol-4,5-bisphosphate) + ATP = a 1,2-diacyl-sn-glycero-3-phospho-(1D-myo-inositol-3,4,5-trisphosphate) + ADP + H(+) [RHEA:21292]
  L-seryl-[protein] + ATP = O-phospho-L-seryl-[protein] + ADP + H(+) [RHEA:17989]
  1-octadecanoyl-2-(5Z,8Z,11Z,14Z)-eicosatetraenoyl-sn-glycero-3-phospho-1D-myo-inositol 4,5-bisphosphate + ATP = 1-octadecanoyl-2-(5Z,8Z,11Z,14Z-eicosatetraenoyl)-sn-glycero-3-phospho-(1D-myo-inositol 3,4,5-triphosphate) + ADP + H(+) [RHEA:43396]
Member: phosphatidylinositol-4,5-bisphosphate 3-kinase (EC 2.7.1.153); non-specific serine/threonine protein kinase (EC 2.7.11.1); phosphatidylinositol 3-kinase (EC 2.7.1.137). Genes: PIK3CA (A0A2U3VSW6)
  a 1,2-diacyl-sn-glycero-3-phospho-(1D-myo-inositol-4,5-bisphosphate) + ATP = a 1,2-diacyl-sn-glycero-3-phospho-(1D-myo-inositol-3,4,5-trisphosphate) + ADP + H(+) [RHEA:21292]
  L-seryl-[protein] + ATP = O-phospho-L-seryl-[protein] + ADP + H(+) [RHEA:17989]
  1-octadecanoyl-2-(5Z,8Z,11Z,14Z)-eicosatetraenoyl-sn-glycero-3-phospho-1D-myo-inositol 4,5-bisphosphate + ATP = 1-octadecanoyl-2-(5Z,8Z,11Z,14Z-eicosatetraenoyl)-sn-glycero-3-phospho-(1D-myo-inositol 3,4,5-triphosphate) + ADP + H(+) [RHEA:43396]
  a 1,2-diacyl-sn-glycero-3-phospho-(1D-myo-inositol) + ATP = a 1,2-diacyl-sn-glycero-3-phospho-(1D-myo-inositol-3-phosphate) + ADP + H(+) [RHEA:12709]
  1,2-dioctanoyl-sn-glycero-3-phospho-(1D-myo-inositol-4,5-bisphosphate) + ATP = 1,2-dioctanoyl-sn-glycero-3-phospho-(1D-myo-inositol-3,4,5-trisphosphate) + ADP + H(+) [RHEA:55632]
Member: phosphatidylinositol-4,5-bisphosphate 3-kinase (EC 2.7.1.153); phosphatidylinositol 3-kinase (EC 2.7.1.137). Genes: PIK3CD (A0A2U3VQZ1)
  a 1,2-diacyl-sn-glycero-3-phospho-(1D-myo-inositol-4,5-bisphosphate) + ATP = a 1,2-diacyl-sn-glycero-3-phospho-(1D-myo-inositol-3,4,5-trisphosphate) + ADP + H(+) [RHEA:21292]
  1-octadecanoyl-2-(5Z,8Z,11Z,14Z)-eicosatetraenoyl-sn-glycero-3-phospho-1D-myo-inositol 4,5-bisphosphate + ATP = 1-octadecanoyl-2-(5Z,8Z,11Z,14Z-eicosatetraenoyl)-sn-glycero-3-phospho-(1D-myo-inositol 3,4,5-triphosphate) + ADP + H(+) [RHEA:43396]
  a 1,2-diacyl-sn-glycero-3-phospho-(1D-myo-inositol) + ATP = a 1,2-diacyl-sn-glycero-3-phospho-(1D-myo-inositol-3-phosphate) + ADP + H(+) [RHEA:12709]
